7,8-dihydroneopterin triphosphate biosynthesis in Paraburkholderia monticola

Class: Cofactor biosynthesis. Proteins placed by automatic annotation (unreviewed entries).

Sub-pathway: 7,8-dihydroneopterin triphosphate from GTP
Step 1 of 1: GTP cyclohydrolase I (EC 3.5.4.16). Genes: folE (CI15_22785, A0A149PJ57), folE2 (CI15_16515, A0A149PQ94)
  GTP + H2O = 7,8-dihydroneopterin 3'-triphosphate + formate + H(+) [RHEA:17473]
